Isopentenyl diphosphate biosynthesis via DXP pathway in Chlorobium phaeobacteroides DSM 266

Class: Isoprenoid biosynthesis. Proteins placed by automatic annotation (unreviewed entries).

Sub-pathway: isopentenyl diphosphate from 1-deoxy-D-xylulose 5-phosphate
Step 2 of 6: 2-C-methyl-D-erythritol 4-phosphate cytidylyltransferase (EC 2.7.7.60). Genes: ispD (Cpha266_1642, A1BGY6)
  2-C-methyl-D-erythritol 4-phosphate + CTP + H(+) = 4-CDP-2-C-methyl-D-erythritol + diphosphate [RHEA:13429]
Step 5 of 6: (E)-4-hydroxy-3-methylbut-2-enyl-diphosphate synthase (flavodoxin) (EC 1.17.7.3). Genes: ispG (Cpha266_0225, A1BD15)
  (2E)-4-hydroxy-3-methylbut-2-enyl diphosphate + oxidized [flavodoxin] + H2O + 2 H(+) = 2-C-methyl-D-erythritol 2,4-cyclic diphosphate + reduced [flavodoxin] [RHEA:43604]
